Organism: Streptacidiphilus pinicola. Proteins placed by automatic annotation (unreviewed entries).

Sub-pathway: cob(II)yrinate a,c-diamide from precorrin-2 (aerobic route)
Step 9 of 10: hydrogenobyrinic acid a,c-diamide synthase (glutamine-hydrolyzing) (EC 6.3.5.9). Genes: cobB (DN069_10870, A0A2X0J5P2)
  hydrogenobyrinate + 2 L-glutamine + 2 ATP + 2 H2O = hydrogenobyrinate a,c-diamide + 2 L-glutamate + 2 ADP + 2 phosphate + 2 H(+) [RHEA:12544]

Sub-pathway: cob(II)yrinate a,c-diamide from sirohydrochlorin (anaerobic route)
Step 6 of 10: cobalt-precorrin-5B (C(1))-methyltransferase (EC 2.1.1.195). Genes: cbiD (DN069_26185, A0A2X0IXV9)
  Co-precorrin-5B + S-adenosyl-L-methionine = Co-precorrin-6A + S-adenosyl-L-homocysteine [RHEA:26285]

Sub-pathway: adenosylcobalamin from cob(II)yrinate a,c-diamide
Step 2 of 7: corrinoid adenosyltransferase (EC 2.5.1.17). Genes: DN069_25510 (A0A2X0IHC8)
  2 cob(II)alamin + reduced [electron-transfer flavoprotein] + 2 ATP = 2 adenosylcob(III)alamin + 2 triphosphate + oxidized [electron-transfer flavoprotein] + 3 H(+) [RHEA:28671]
  2 cob(II)yrinate a,c diamide + reduced [electron-transfer flavoprotein] + 2 ATP = 2 adenosylcob(III)yrinate a,c-diamide + 2 triphosphate + oxidized [electron-transfer flavoprotein] + 3 H(+) [RHEA:11528]
Step 5 of 7: adenosylcobinamide-phosphate guanylyltransferase (EC 2.7.7.62); adenosylcobinamide kinase (EC 2.7.1.156). Genes: DN069_11860 (A0A2X0IQ79)
  adenosylcob(III)inamide phosphate + GTP + H(+) = adenosylcob(III)inamide-GDP + diphosphate [RHEA:22712]
  adenosylcob(III)inamide + GTP = adenosylcob(III)inamide phosphate + GDP + H(+) [RHEA:15765]
  adenosylcob(III)inamide + ATP = adenosylcob(III)inamide phosphate + ADP + H(+) [RHEA:15769]
Step 7 of 7: adenosylcobinamide-GDP ribazoletransferase (EC 2.7.8.26). Genes: cobS (DN069_11850, A0A2X0IK21)
  alpha-ribazole 5'-phosphate + adenosylcob(III)inamide-GDP = adenosylcob(III)alamin 5'-phosphate + GMP + H(+) [RHEA:23560]
  alpha-ribazole + adenosylcob(III)inamide-GDP = adenosylcob(III)alamin + GMP + H(+) [RHEA:16049]

Not placed at a step:
Other members. Genes: cobJ (DN069_26175, A0A2X0ICJ7), cobD (DN069_10845, A0A2X0IKL7), DN069_02820 (A0A2X0IPG7), cobQ (DN069_10850, A0A2X0IPY4), cbiE (DN069_10705, A0A2X0J5Y5), DN069_26180 (A0A2X0K0B7), cobI (DN069_26195, A0A2X0K552)

Pathway: adenosylcobalamin biosynthesis (cofactor biosynthesis) in Streptacidiphilus pinicola.
